GLP-1 in pancreatic islet cells
Organism: Bos taurus. WikiPathways WP5447.
This pathway was inferred from Homo sapiens pathway WP5447.gpml (WP5447_r140925) with a 88.0% conversion rate.
Classified as: facilitative sugar transporter mediated glucose transport pathway; insulin secretion pathway; insulin secreting cell; glucagon-like peptide-1 biosynthetic pathway; type B pancreatic cell; pancreatic A cell; signaling pathway

Factors in GLP-1 production in pancreatic alpha cells, and the hypothetical function of resulting GLP-1 in pancreatic beta cells.  Glucagon-like peptide-1 (GLP-1) is a short protein that suppresses feeding and helps manage glucose levels in diabetes.  It is encoded by the GCG gene.  Based on Figure 3 in https://www.ncbi.nlm.nih.gov/pmc/articles/PMC9190119.

Interactions (the order is not curated; it follows the arrows of the diagram):
1. Glucose leads to SLC2A1
2. Glucose leads to IL6
3. SLC2A1 leads to GCG
4. GCG -> GLP-1 (transcription/translation)
5. GLP-1 leads to GLP1R (dashed line)
6. GLP1R leads to INS
7. INS -> INS (transcription/translation)
8. INS leads to Proliferation
9. IL6 leads to IL6R
10. IL6R leads to GCG
11. (Metabolic stress, Systematic inflammation, Exercise, Hyperglycemia, Obesity, Diabetes) leads to IL6
12. Glucose leads to SLC2A2
13. SLC2A2 leads to INS

Genes and proteins (7): INS, GLP1R, GCG, IL6, IL6R, SLC2A1, SLC2A2

Metabolites: Glucose (ChEBI 17234)

Diagram labels: Pancreatic islet; Alpha cell; Beta cell
References:
- Davis EM et al. (2020) Glucagon-like peptide-1: Actions and influence on pancreatic hormone function Comprehensive Physiology. PMID 32163198